A KEGG organism pathway
Organism: Eubacterium siraeum V10Sc8a (Prokaryotes > Bacteria > Clostridia > unclassified Oscillospiraceae)
Derived from the reference map by orthology, which does not show that the pathway is active here.

## Reaction sequence 1
(1) Pyruvate => (S)-2-Acetolactate. (S)-2-Acetolactate + CO2 <=> 2 Pyruvate (R00226, EC 2.2.1.6). Catalysed by acetolactate synthase I/II/III large subunit: ES1_04230, ES1_09870; acetolactate synthase I/III small subunit: ES1_04220, ES1_09860.
(2) (S)-2-Acetolactate <=> 3-Hydroxy-3-methyl-2-oxobutanoic acid (R05071, EC 1.1.1.86). Catalysed by ketol-acid reductoisomerase: ES1_09850.
(3) 3-Hydroxy-3-methyl-2-oxobutanoic acid <=> (R)-2,3-Dihydroxy-3-methylbutanoate. (R)-2,3-Dihydroxy-3-methylbutanoate + NADP+ <=> 3-Hydroxy-3-methyl-2-oxobutanoic acid + NADPH + H+ (R04440, EC 1.1.1.86). Catalysed by ketol-acid reductoisomerase: ES1_09850.
* Alternative to steps 2-3: (S)-2-Acetolactate => (R)-2,3-Dihydroxy-3-methylbutanoate. (R)-2,3-Dihydroxy-3-methylbutanoate + NADP+ <=> (S)-2-Acetolactate + NADPH + H+ (R04439, EC 1.1.1.86). Catalysed by ketol-acid reductoisomerase: ES1_09850.
(4) (R)-2,3-Dihydroxy-3-methylbutanoate => 3-Methyl-2-oxobutanoic acid. (R)-2,3-Dihydroxy-3-methylbutanoate <=> 3-Methyl-2-oxobutanoic acid + H2O (R04441, EC 4.2.1.9). Catalysed by dihydroxy-acid dehydratase: ES1_17480.
(5) 3-Methyl-2-oxobutanoic acid => L-Valine. L-Valine + 2-Oxoglutarate <=> 3-Methyl-2-oxobutanoic acid + L-Glutamate (R01214, EC 2.6.1.42). Catalysed by branched-chain amino acid aminotransferase: ES1_03840.
(6) New starting compound: 2-Oxobutanoate => (S)-2-Aceto-2-hydroxybutanoate. Pyruvate + 2-Oxobutanoate <=> (S)-2-Aceto-2-hydroxybutanoate + CO2 (R08648, EC 2.2.1.6). Catalysed by acetolactate synthase I/II/III large subunit: ES1_04230, ES1_09870; acetolactate synthase I/III small subunit: ES1_04220, ES1_09860.
(7) (S)-2-Aceto-2-hydroxybutanoate <=> (R)-3-Hydroxy-3-methyl-2-oxopentanoate (R05069, EC 1.1.1.86). Catalysed by ketol-acid reductoisomerase: ES1_09850.
(8) (R)-3-Hydroxy-3-methyl-2-oxopentanoate <=> (R)-2,3-Dihydroxy-3-methylpentanoate. (R)-2,3-Dihydroxy-3-methylpentanoate + NADP+ <=> (R)-3-Hydroxy-3-methyl-2-oxopentanoate + NADPH + H+ (R05068, EC 1.1.1.86). Catalysed by ketol-acid reductoisomerase: ES1_09850.
(9) (R)-2,3-Dihydroxy-3-methylpentanoate => (S)-3-Methyl-2-oxopentanoic acid. (R)-2,3-Dihydroxy-3-methylpentanoate <=> (S)-3-Methyl-2-oxopentanoic acid + H2O (R05070, EC 4.2.1.9). Catalysed by dihydroxy-acid dehydratase: ES1_17480.
(10) (S)-3-Methyl-2-oxopentanoic acid => L-Isoleucine. L-Isoleucine + 2-Oxoglutarate <=> (S)-3-Methyl-2-oxopentanoic acid + L-Glutamate (R02199, EC 2.6.1.42). Catalysed by branched-chain amino acid aminotransferase: ES1_03840.

## Reaction sequence 2
(1) 3-Methyl-2-oxobutanoic acid + Acetyl-CoA => alpha-Isopropylmalate. alpha-Isopropylmalate + CoA <=> Acetyl-CoA + 3-Methyl-2-oxobutanoic acid + H2O (R01213, EC 2.3.3.13). Catalysed by 2-isopropylmalate synthase: ES1_19950.
(2) alpha-Isopropylmalate <=> (2R,3S)-3-Isopropylmalate. alpha-Isopropylmalate <=> 2-Isopropylmaleate + H2O (R03968, EC 4.2.1.33). Catalysed by 3-isopropylmalate/(R)-2-methylmalate dehydratase large subunit: ES1_04210. Then: (2R,3S)-3-Isopropylmalate <=> 2-Isopropylmaleate + H2O (R04001, EC 4.2.1.33). Catalysed by 3-isopropylmalate/(R)-2-methylmalate dehydratase large subunit: ES1_04210.
(3) (2R,3S)-3-Isopropylmalate => 4-Methyl-2-oxopentanoate. (2R,3S)-3-Isopropylmalate + NAD+ <=> (2S)-2-Isopropyl-3-oxosuccinate + NADH + H+ (R04426, EC 1.1.1.85). Catalysed by 3-isopropylmalate dehydrogenase: ES1_04170. Then: 4-Methyl-2-oxopentanoate + CO2 <=> (2S)-2-Isopropyl-3-oxosuccinate (R01652). Non-enzymatic.

## Further reactions
* L-Threonine => 2-Oxobutanoate. L-Threonine <=> 2-Oxobutanoate + Ammonia (R00996, EC 4.3.1.19). Catalysed by threonine dehydratase: ES1_20840.
* (R)-2-Methylmalate => 2-Methylmaleate. (R)-2-Methylmalate <=> 2-Methylmaleate + H2O (R03896, EC 4.2.1.35). Catalysed by 3-isopropylmalate/(R)-2-methylmalate dehydratase large subunit: ES1_04210.
* 2-Methylmaleate => D-erythro-3-Methylmalate. 2-Methylmaleate + H2O <=> D-erythro-3-Methylmalate (R03898, EC 4.2.1.35). Catalysed by 3-isopropylmalate/(R)-2-methylmalate dehydratase large subunit: ES1_04210.
* D-erythro-3-Methylmalate => 2-Oxobutanoate. 2-Oxobutanoate + CO2 + NADH + H+ <=> D-erythro-3-Methylmalate + NAD+ (R00994, EC 1.1.1.85). Catalysed by 3-isopropylmalate dehydrogenase: ES1_04170.
* L-Leucine <=> 4-Methyl-2-oxopentanoate. L-Leucine + 2-Oxoglutarate <=> 4-Methyl-2-oxopentanoate + L-Glutamate (R01090, EC 2.6.1.42). Catalysed by branched-chain amino acid aminotransferase: ES1_03840.

The pathway described above: Valine, leucine and isoleucine biosynthesis - Eubacterium siraeum V10Sc8a
KEGG pathway esr00290
Class: Metabolism > Amino acid metabolism

## Modules complete in this genome
* Valine/isoleucine biosynthesis, pyruvate => valine / 2-oxobutanoate => isoleucine (M00019)
* Isoleucine biosynthesis, threonine => 2-oxobutanoate => isoleucine (M00570)
